A KEGG organism pathway
Organism: Megamonas funiformis (Prokaryotes > Bacteria > other Bacillota > Megamonas)
The steps and any description are KEGG's general ones. This genome's genes are matched to them by orthology.

[Interactions and regulation (reference wiring, genes placed by orthology)]
  Key: -> activation, -| inhibition, => induced expression, =| repressed expression, --- binding, -+- dissociation, ..> indirect effect, -/- lost interaction, ... state change.
  Oxygen -> GXM21_11545 [ciaH]/GXM21_02465 [ciaH]

[Genes]
  hfq (GXM21_06450): RNA chaperone Hfq [K03666]
  trpE (GXM21_12370): anthranilate synthase component I [K01657; EC 4.1.3.27]
  GXM21_12365: aminodeoxychorismate/anthranilate synthase component II [K01658; EC 4.1.3.27]
  GXM21_12185: response regulator transcription factor [K07667]
  trbB (GXM21_07995): P-type conjugative transfer ATPase TrbB [K20527; EC 7.4.2.8]
  cpaF (GXM21_12670): Flp pilus assembly complex ATPase component [K20527; EC 7.4.2.8]
  GXM21_08000: hypothetical protein [K20528]
  GXM21_12675: conjugal transfer protein TrbC [K20528]
  GXM21_08005: hypothetical protein [K20529]
  GXM21_12680: conjugal transfer protein TrbD [K20529]
  GXM21_08015: conjugal transfer protein TrbE [K20530; EC 7.4.2.8]
  GXM21_12685: conjugal transfer protein TrbE [K20530; EC 7.4.2.8]
  GXM21_08035: hypothetical protein [K20266]
  GXM21_12690: hypothetical protein [K20266]
  GXM21_08040: type IV secretion system protein [K07344]
  trbL (GXM21_12695): P-type conjugative transfer protein TrbL [K07344]
  GXM21_07975: type IV secretion system protein [K20531]
  GXM21_12645: type IV secretion system protein [K20531]
  GXM21_07980: TrbG/VirB9 family P-type conjugative transfer protein [K20532]
  GXM21_12650: TrbG/VirB9 family P-type conjugative transfer protein [K20532]
  GXM21_07985: TrbI/VirB10 family protein [K20533]
  GXM21_12655: TrbI/VirB10 family protein [K20533]
  GXM21_10115: ABC transporter substrate-binding protein [K01999]
  GXM21_10110: branched-chain amino acid ABC transporter permease [K01997]
  GXM21_10105: branched-chain amino acid ABC transporter permease [K01998]
  GXM21_10100: ABC transporter ATP-binding protein [K01995]
  GXM21_10095: ABC transporter ATP-binding protein [K01996]
  ribD (GXM21_02995): bifunctional diaminohydroxyphosphoribosylaminopyrimidine deaminase/5-amino-6-(5-phosphoribosylamino)uracil reductase RibD [K11752; EC 3.5.4.26, 1.1.1.193]
  GXM21_11545: HAMP domain-containing histidine kinase [K14982; EC 2.7.13.3]
  GXM21_02465: HAMP domain-containing histidine kinase [K14982; EC 2.7.13.3]
  GXM21_08855: peptide ABC transporter substrate-binding protein [K15580]
  GXM21_04360: ABC transporter permease [K15581]
  GXM21_04365: ABC transporter permease [K15582]
  GXM21_04370: ABC transporter ATP-binding protein [K15583]
  GXM21_04375: ATP-binding cassette domain-containing protein [K10823]
  GXM21_03490: ABC transporter substrate-binding protein [K02035]
  GXM21_06325: ABC transporter substrate-binding protein [K02035]
  GXM21_03500: ABC transporter permease [K02033]
  GXM21_06315: ABC transporter permease [K02033]
  GXM21_03495: ABC transporter permease [K02034]
  GXM21_06320: ABC transporter permease [K02034]
  GXM21_03485: ABC transporter ATP-binding protein [K02031]
  GXM21_06330: ABC transporter ATP-binding protein [K02031]
  GXM21_03480: ABC transporter ATP-binding protein [K02032]
  GXM21_06335: ABC transporter ATP-binding protein [K02032]
  GXM21_12525: YidC/Oxa1 family membrane protein insertase [K03217]
  secE (GXM21_01910): preprotein translocase subunit SecE [K03073]
  secG (GXM21_06220): preprotein translocase subunit SecG [K03075]
  secY (GXM21_02085): preprotein translocase subunit SecY [K03076]
  yajC (GXM21_10925): preprotein translocase subunit YajC [K03210]
  secA (GXM21_04535): preprotein translocase subunit SecA [K03070; EC 7.4.2.8]
  ftsY (GXM21_07130): signal recognition particle-docking protein FtsY [K03110]
  ffh (GXM21_04620): signal recognition particle protein [K03106; EC 3.6.5.4]

Name of this pathway: Quorum sensing - Megamonas funiformis
KEGG pathway mfun02024
Class: Cellular Processes > Cellular community - prokaryotes
